Taurine and hypotaurine metabolism - Niveispirillum cyanobacteriorum
KEGG pathway ncb00430
Organism: Niveispirillum cyanobacteriorum (Prokaryotes > Bacteria > Alphaproteobacteria > Niveispirillum)
Genes are placed on KEGG's reference pathway by orthology. The organism may not use every step.
Class: Metabolism > Metabolism of other amino acids

Reactions:
- L-Glutamate => 2-Oxoglutarate. L-Glutamate + NAD+ + H2O <=> 2-Oxoglutarate + Ammonia + NADH + H+ (R00243, EC 1.4.1.2). Catalysed by glutamate dehydrogenase: C0V82_08175.
- Taurine => 5-L-Glutamyl-taurine. (5-L-Glutamyl)-peptide + Taurine <=> Peptide + 5-L-Glutamyl-taurine (R01687, EC 2.3.2.2). Catalysed by gamma-glutamyltranspeptidase / glutathione hydrolase: ggt (C0V82_08210), ggt (C0V82_08610), ggt (C0V82_12630).
- L-Alanine <=> Pyruvate. L-Alanine + NAD+ + H2O <=> Pyruvate + Ammonia + NADH + H+ (R00396, EC 1.4.1.1). Catalysed by alanine dehydrogenase: ald (C0V82_03935).
